Protein modification > glycosylation > N-linked glycosylation > dolichol-phosphate-linked oligosaccharide precursor assembly > UDP-N-acetylglucosamine-phosphate transferase (ALG7)
Arabidopsis thaliana, MapMan bin assignment (MapMan store resource 532)

Identifier: 18.1.1.4.1
Parent bin: Protein modification > glycosylation > N-linked glycosylation > dolichol-phosphate-linked oligosaccharide precursor assembly

Genes assigned to this bin (2):
- GPT (UDP-glcnac-adolichol phosphate glcnac-1-p-transferase)
- AT3G57220 (Glycosyl transferase family 4 protein)
